# Monobactam biosynthesis - Pontibacter korlensis
KEGG pathway pko00261
Organism: Pontibacter korlensis (Prokaryotes > Bacteria > Bacteroidota > Pontibacter)
Projected from a reference pathway through KEGG orthologs, so not all of it need apply to this organism.
Class: Metabolism > Biosynthesis of other secondary metabolites

Reactions
- L-Aspartate => 4-Phospho-L-aspartate. ATP + L-Aspartate <=> ADP + 4-Phospho-L-aspartate (R00480, EC 2.7.2.4). Catalysed by aspartate kinase: PKOR_10265, PKOR_12740; bifunctional aspartokinase / homoserine dehydrogenase 1: PKOR_01690.
- Sulfate => Adenylyl sulfate. ATP + Sulfate <=> Diphosphate + Adenylyl sulfate (R00529, EC 2.7.7.4). Catalysed by sulfate adenylyltransferase subunit 1: PKOR_12920; sulfate adenylyltransferase subunit 2: PKOR_12925.
- Pyruvate + L-Aspartate 4-semialdehyde => (2S,4S)-4-Hydroxy-2,3,4,5-tetrahydrodipicolinate. L-Aspartate 4-semialdehyde + Pyruvate <=> (2S,4S)-4-Hydroxy-2,3,4,5-tetrahydrodipicolinate + H2O (R10147, EC 4.3.3.7). Catalysed by 4-hydroxy-tetrahydrodipicolinate synthase: PKOR_16760.
- (2S,4S)-4-Hydroxy-2,3,4,5-tetrahydrodipicolinate => 2,3,4,5-Tetrahydrodipicolinate. 2,3,4,5-Tetrahydrodipicolinate + NAD+ + H2O <=> (2S,4S)-4-Hydroxy-2,3,4,5-tetrahydrodipicolinate + NADH + H+ (R04198, EC 1.17.1.8). Catalysed by 4-hydroxy-tetrahydrodipicolinate reductase: PKOR_17215.
- (2S,4S)-4-Hydroxy-2,3,4,5-tetrahydrodipicolinate => 2,3,4,5-Tetrahydrodipicolinate. 2,3,4,5-Tetrahydrodipicolinate + NADP+ + H2O <=> (2S,4S)-4-Hydroxy-2,3,4,5-tetrahydrodipicolinate + NADPH + H+ (R04199, EC 1.17.1.8). Catalysed by 4-hydroxy-tetrahydrodipicolinate reductase: PKOR_17215.

Other genes on the map
- PKOR_07965: aspartate-semialdehyde dehydrogenase [K00133; EC 1.2.1.11]
